4-aminobutanoate degradation in Colletotrichum sublineola

Class: Amino-acid degradation. Proteins placed by automatic annotation (unreviewed entries).

Member: succinate-semialdehyde dehydrogenase (NAD(+)) (EC 1.2.1.24); succinate-semialdehyde dehydrogenase [NAD(P)(+)] (EC 1.2.1.16); succinate-semialdehyde dehydrogenase (NADP(+)) (EC 1.2.1.79). Genes: CSUB01_02588 (A0A066XDB7), CSUB01_01266 (A0A066XI53)
  succinate semialdehyde + NAD(+) + H2O = succinate + NADH + 2 H(+) [RHEA:13217]
  succinate semialdehyde + NADP(+) + H2O = succinate + NADPH + 2 H(+) [RHEA:13213]
